MapMan bin: Multi-process regulation > ppGpp (hyperphosphorylated guanylate) signalling
Species: Eucalyptus grandis
Database: MapMan bin assignment (PLAZA 5.0)
Identifier: 27.13
Parent bin: Multi-process regulation
Child terms with annotated genes: Multi-process regulation > ppGpp (hyperphosphorylated guanylate) signalling > ppGpp synthetase (CRSH) (1); Multi-process regulation > ppGpp (hyperphosphorylated guanylate) signalling > bifunctional ppGpp synthetase and hydrolase (RSH) (2); Multi-process regulation > ppGpp (hyperphosphorylated guanylate) signalling > ppGpp hydrolase (RSH1) (1)

Multi-process regulation > ppGpp (hyperphosphorylated guanylate) signalling > ppGpp synthetase (CRSH) (1):
LOC104415297

Multi-process regulation > ppGpp (hyperphosphorylated guanylate) signalling > bifunctional ppGpp synthetase and hydrolase (RSH) (2):
- Eucgr.J02809
- LOC104450985 (probable GTP diphosphokinase RSH3, chloroplastic)

Multi-process regulation > ppGpp (hyperphosphorylated guanylate) signalling > ppGpp hydrolase (RSH1) (1):
- LOC104456735 (putative GTP diphosphokinase RSH1, chloroplastic)
